Cytoskeleton in muscle cells - Chiloscyllium plagiosum (whitespotted bambooshark)
KEGG pathway cpla04820
Organism: Chiloscyllium plagiosum (whitespotted bambooshark) (Eukaryotes > Animals > other Vertebrates > Cartilaginous fishes)
Projected from a reference pathway through KEGG orthologs, so not all of it need apply to this organism.
Class: Cellular Processes > Cell motility

Genes:
* 122539441: myosin regulatory light chain 5 [K12753]
* palld (122539546): palladin [K22028]
* 122539695: telethonin-like isoform X1 [K19879]
* 122539713: junction plakoglobin [K10056]
* lama2 (122539880): laminin subunit alpha-2 [K05637]
* 122539928: collagen type I alpha [K06236]
* 122539929: alpha-sarcoglycan [K12565]
* itga3b (122539933): integrin alpha 3 [K06482]
* 122539982: integrin alpha 8 [K06584]
* fmnl1a (122540005): formin-like protein 1 isoform X1 [K23957]
* itgb3b (122540019): integrin beta-3-like isoform X1 [K06493]
* myl4 (122540034): myosin light chain 4 [K12750]
* hspg2 (122540184): basement membrane-specific heparan sulfate proteoglycan core protein [K06255]
* capzb (122540289): F-actin-capping protein subunit beta isoform X1 [K10365]
* agrn (122540408): agrin isoform X1 [K06254]
* eno1a (122540421): enolase 1a, (alpha) isoform X1 [K01689; EC 4.2.1.11]
* 122540706: syndecan-1-like [K06257]
* 122540838: integrin alpha 11 [K06587]
* tmod2 (122540982): tropomodulin-2 isoform X1 [K10370]
* 122541073: lamin A/C [K12641]
* 122541220: collagen type V/XI/XXIV/XXVII, alpha [K19721]
* vcla (122541727): vinculin a [K05700]
* pdlim1 (122541754): PDZ and LIM domain protein 1 isoform X1 [K23353]
* cunh10orf71 (122541818): cardiac-enriched FHL2-interacting protein [K28413]
* myom2b (122541932): myomesin-2 isoform X1 [K24495]
* myoz1a (122541946): myozenin [K26050]
* 122542042: troponin C, slow skeletal and cardiac muscles [K05865]
* tnnt1 (122542177): troponin T, slow skeletal muscle isoform X1 [K10372]
* mybpc2a (122542197): myosin binding protein Ca isoform X1 [K12558]
* 122542322: myosin heavy chain 9/10/11/14 [K10352]
* sun2 (122542343): SUN domain-containing protein 2 isoform X1 [K19347]
* nid1a (122542349): nidogen-1 [K06826]
* 122542423: fibrillin 1 [K06825]
* tln2b (122542439): talin-2 [K06271]
* tpm1 (122542622): tropomyosin alpha-1 chain isoform X1 [K10373]
* sptbn4b (122542711): spectrin beta, non-erythrocytic 1/4/5 [K06115]
* 122542796: creatine kinase M-type [K27382; EC 2.7.3.2]
* pdlim2 (122543001): PDZ and LIM domain protein 2 isoform X1 [K23353]
* myl7 (122543100): myosin regulatory light chain 2, atrial isoform [K12754]
* col9a1b (122543237): collagen, type IX, alpha 1b [K08131]
* 122543254: integrin alpha 7 [K06583]
* 122543283: formic-like protein [K23957]
* 122543410: beta-enolase [K01689; EC 4.2.1.11]
* trim54 (122543429): tripartite motif-containing protein 54 [K10653]
* 122543854: spectrin beta, non-erythrocytic 2 [K23932]
* atp1b2b (122544282): sodium/potassium-transporting ATPase subunit beta-2b isoform X1 [K01540]
* 122544463: actin, alpha cardiac muscle [K12314]
* 122544695: tropomyosin 1 [K10373]
* 122544732: integrin alpha 10 [K06586]
* thbs3a (122544773): thrombospondin-3a [K04659]
* 122546340: telethonin-like [K19879]
* 122546673: four and a half LIM domains protein 2 [K14380]
* 122546928: actin, cytoplasmic type 5-like [K05692]
* 122547043: desmin [K07610]
* 122547095: fibulin 1/2 [K17307]
* actb2 (122547285): actin, cytoplasmic 1 [K05692]
* 122547989: sodium/potassium-transporting ATPase subunit alpha [K01539; EC 7.2.2.13]
* 122548186: troponin C, skeletal muscle [K12042]
* daam2 (122548505): disheveled-associated activator of morphogenesis 2 isoform X1 [K04512]
* 122548517: tropomyosin 1 [K10373]
* tln1 (122548542): talin-1 isoform X1 [K06271]
* lbr (122548562): delta(14)-sterol reductase LBR [K19532; EC 1.3.1.70]
* 122548762: desmoglein 2 [K07597]
* 122548763: desmoglein 2 [K07597]
* lama1 (122548768): laminin subunit alpha-1 [K05637]
* 122548799: actin, non-muscle 6.2 [K05692]
* 122548800: actin, non-muscle 6.2-like [K05692]
* 122548801: actin-3-like [K05692]
* 122548802: actin, non-muscle 6.2-like [K05692]
* 122548823: desmocollin 2 [K07601]
* col9a1c (122548903): collagen type IX alpha [K08131]
* 122548929: xin actin-binding repeat-containing protein [K27381]
* 122548948: actin-3-like [K05692]
* 122548949: actin, cytoplasmic type 5-like [K05692]
* 122548960: myosin light chain 3 [K12749]
* sdc2 (122548969): syndecan-2 [K16336]
* myom1b (122549040): M-protein, striated muscle isoform X1 [K24495]
* itga1 (122549080): integrin alpha-1 [K06480]
* 122549086: integrin alpha 2 [K06481]
* 122549187: desmoplakin [K10381]
* sntb1 (122549232): beta-1-syntrophin [K24064]
* itga9 (122549290): integrin alpha-9 isoform X1 [K06585]
* trim55a (122549439): tripartite motif-containing protein 54-like isoform X1 [K10654]
* dtna (122549474): dystrobrevin alpha [K26998]
* itgb8 (122549775): integrin beta-8 isoform X1 [K06591]
* sgce (122549831): epsilon-sarcoglycan isoform X1 [K27061]
* col1a2 (122549833): collagen alpha-2(I) chain isoform X1 [K06236]
* sgcz (122549979): zeta-sarcoglycan [K27062]
* itga8 (122549985): integrin alpha-8 isoform X1 [K06584]
* 122550009: vimentin [K07606]
* 122550010: vimentin [K07606]
* nebl (122550024): nebulette [K25865]
* 122550082: integrin beta-1-like isoform X1 [K05719]
* 122550083: integrin beta-1-like isoform X1 [K05719]
* 122550181: myosin heavy chain 1/2/3/4/8/13/7B/15 [K24220]
* obscnb (122550328): obscurin-like [K17531; EC 2.7.11.1]
* sgcb (122550395): beta-sarcoglycan isoform X1 [K12566]
* diaph3 (122550431): diaphanous 3 [K05745]
* 122550471: collagen type IV alpha [K06237]
* 122550473: collagen type IV alpha [K06237]
* fhl2a (122550668): four and a half LIM domains protein 2a isoform X1 [K14380]
* sgcg (122550746): gamma-sarcoglycan [K12564]
* 122551023: myosin regulatory light chain 9 [K12755]
* 122551236: collagen type V/XI/XXIV/XXVII, alpha [K19721]
* 122551335: collagen type VI alpha [K06238]
* 122551336: collagen type VI alpha [K06238]
* col6a1 (122551433): collagen alpha-1(VI) chain [K06238]
* col6a2 (122551434): collagen alpha-2(VI) chain isoform X1 [K06238]
* 122551435: fibronectin-like isoform X1 [K05717]
* 122551468: myosin light chain 1 [K05738]
* itgav (122551482): integrin alpha-V [K06487]
* itga4 (122551499): integrin alpha-4 isoform X1 [K06483]
* 122551565: integrin alpha 6 [K06485]
* 122551601: formic-like protein [K23957]
* itgb6 (122551627): integrin beta-6 isoform X1 [K06589]
* itgb5 (122551664): integrin beta-5 isoform X1 [K06588]
* neb (122551753): nebulin isoform X1 [K18267]
* desmb (122551819): desmin [K07610]
* ttn.1 (122551920): titin [K12567; EC 2.7.11.1]
* xirp2b (122551931): xin actin-binding repeat-containing protein 2 [K27381]
* 122552376: collagen type V/XI/XXIV/XXVII, alpha [K19721]
* 122552616: thrombospondin-2-like [K04659]
* 122552694: alpha-actinin-2-like [K21073]
* 122552802: creatine kinase M-type-like [K27382; EC 2.7.3.2]
* sptbn1 (122552871): spectrin beta chain, non-erythrocytic 1 isoform X1 [K06115]
* 122553132: synaptopodin-2 [K24066]
* 122553141: myozenin [K26050]
* syne1b (122553271): nesprin-1 [K19326]
* ank2b (122553439): ankyrin-2b isoform X1 [K09255]
* 122553563: inverted formin-2 [K23958]
* nid2a (122553598): uncharacterized protein nid2a isoform X1 [K06826]
* daam1a (122553652): disheveled-associated activator of morphogenesis 1 isoform X1 [K04512]
* thbs1b (122553720): thrombospondin-1 [K16857]
* 122553748: actin, alpha cardiac muscle [K12314]
* capn3a (122553855): calpain-3 isoform X1 [K08573; EC 3.4.22.54]
* sptbn5 (122554023): spectrin beta, non-erythrocytic 1/4/5 [K06115]
* col24a1 (122554101): collagen type V/XI/XXIV/XXVII, alpha [K19721]
* col11a1a (122554684): collagen, type XI, alpha 1a [K19721]
* 122554866: nesprin-3-like [K21761]
* dmd (122555071): dystrophin isoform X1 [K10366]
* 122555500: sodium/potassium-transporting ATPase subunit beta [K01540]
* 122555674: collagen type IV alpha [K06237]
* atp1b3a (122556223): sodium/potassium-transporting ATPase subunit beta-3a [K01540]
* 122556243: collagen type IV alpha [K06237]
* diaph1 (122556419): diaphanous 3 [K05745]
* 122556446: myozenin [K26050]
* sgcd (122556536): delta-sarcoglycan isoform X1 [K12563]
* 122556562: PDZ and LIM domain protein 1/2/3/4 [K23353]
* myot (122556630): myotilin isoform X1 [K19875]
* pdlim7 (122556683): PDZ and LIM domain protein 7 isoform X1 [K19867]
* vimr1 (122556743): vimentin [K07606]
* 122556849: collagen type III alpha [K19720]
* diaph2 (122557143): protein diaphanous homolog 2 isoform X1 [K05741]
* col4a6 (122557381): collagen alpha-6(IV) chain isoform X1 [K06237]
* col4a5 (122557382): collagen alpha-5(IV) chain isoform X1 [K06237]
* atp1b4 (122557397): sodium/potassium-transporting ATPase subunit beta [K01540]
* csrp3 (122557620): cysteine and glycine-rich protein 3 [K09377]
* 122557853: troponin I, fast skeletal muscle [K12043]
* tnnt3a (122557855): troponin T type 3a (skeletal, fast) isoform X1 [K12046]
* pdlim3b (122557860): PDZ and LIM domain protein 3b isoform X1 [K23353]
* 122558014: myosin-binding protein C, cardiac-type [K12568]
* ampd3a (122558085): AMP deaminase 3-like [K01490; EC 3.5.4.6]
* 122558088: fibrillin 2/3 [K23342]
* sntb2 (122558171): beta-2-syntrophin isoform X1 [K24064]
* thbs4a (122558293): thrombospondin-4-like [K04659]
* tmem43 (122558785): transmembrane protein 43 [K27488]
* fbln2 (122558978): fibulin-2 isoform X1 [K17307]
* lmod3 (122559078): leiomodin-3 isoform X1 [K22030]
* dag1 (122559152): dystroglycan [K06265]
* 122559198: troponin C, slow skeletal and cardiac muscles [K05865]
* 122559263: F-actin-capping protein subunit alpha-2-like [K10364]
* mybpc1 (122559337): myosin-binding protein C, slow-type isoform X1 [K12557]
* 122559533: leiomodin [K22030]
* fbln1 (122559575): fibulin-1 isoform X1 [K17307]
* 122559686: F-actin-capping protein subunit alpha-2 [K10364]
* 122559782: plakophilin 2 [K12642]
* dcn (122559819): decorin [K04660]
* 122559946: troponin C, skeletal muscle [K12042]
* 122560009: troponin C, skeletal muscle [K12042]
* 122560196: myosin regulatory light chain 9 [K12755]
* sdc4 (122560295): syndecan-4 [K16338]
* col9a3 (122560314): collagen alpha-3(IX) chain [K08131]
* snta1 (122560325): alpha-1-syntrophin [K24063]
* 122560342: myosin heavy chain 1/2/3/4/8/13/7B/15 [K24220]
* 122560464: myosin heavy chain 9/10/11/14 [K10352]
* sun1b (122560574): SUN domain-containing protein 1-like isoform X1 [K19347]
* lmnb1 (122560839): lamin-B1 isoform X1 [K07611]
* ankrd2 (122560984): ankyrin repeat domain-containing protein 2-like [K21434]
* mypn (122561011): myopalladin isoform X1 [K22028]
* ank3b (122561032): ankyrin-3 isoform X1 [K09259]
* ankrd1b (122561073): ankyrin repeat domain-containing protein 1b [K21433]
* nrap (122561199): nebulin-related-anchoring protein [K24421]
* sspn (122561565): sarcospan [K22194]
* 122561624: troponin T, cardiac muscle [K12045]
* 122561631: troponin I, slow skeletal muscle [K10371]
* 122561632: troponin I, slow skeletal muscle [K10371]
* flncb (122561772): filamin-C isoform X1 [K27393]
* fhl1a (122561940): four and a half LIM domains protein 1 [K14365]
* 122562022: myosin heavy chain 1/2/3/4/8/13/7B/15 [K24220]
* 122562026: myosin heavy chain 1/2/3/4/8/13/7B/15 [K24220]
* 122562058: myosin heavy chain 9/10/11/14 [K10352]
* 122562165: actin, cytoplasmic type 5 [K05692]
* itgb4 (122562333): integrin beta-4 [K06525]
* 122562340: myosin heavy chain 1/2/3/4/8/13/7B/15 [K24220]
* 122562341: myosin heavy chain 1/2/3/4/8/13/7B/15 [K24220]
* 122562654: myosin regulatory light chain 2 [K10351]
* tnnt2a (122562942): troponin T, cardiac muscle [K12045]
* 122562943: cysteine and glycine-rich protein 1-like [K09377]
* 122562952: myosin-binding protein H [K24494]
* capza1b (122563038): F-actin-capping protein subunit alpha-1b [K10364]
* 122563090: AMP deaminase 2-like isoform X1 [K01490; EC 3.5.4.6]
* 122563123: decorin [K04660]
* 122563210: leiomodin [K22030]
* tnni1b (122563234): troponin I type 1b (skeletal, slow) isoform X1 [K10371]
* ampd1 (122563297): AMP deaminase 1 isoform X1 [K01490; EC 3.5.4.6]
* col9a2 (122563395): collagen type IX alpha [K08131]
* myom3 (122563469): myomesin-3 isoform X1 [K24495]
* 122563500: syndecan 3 [K16337]
* 122563598: E3 ubiquitin-protein ligase TRIM63-like isoform X1 [K10655; EC 2.3.2.27]
* fhl3a (122563709): four and a half LIM domains protein 3 [K24414]
* 122563842: myosin regulatory light chain 2 [K10351]
* tmod1 (122564394): tropomodulin-1 isoform X1 [K10370]
* 122564606: collagen type V/XI/XXIV/XXVII, alpha [K19721]
* col27a1b (122564621): collagen alpha-1(XXVII) chain B [K19721]
* sptan1 (122564987): spectrin alpha chain, non-erythrocytic 1 isoform X1 [K06114]
* comp (122565066): cartilage oligomeric matrix protein [K04659]
* 122565150: tropomyosin 3 [K09290]
* lmnb2 (122565261): lamin-B2 [K07611]
* fbn3 (122565550): fibrillin-2b [K23342]

Related pathways:
* ECM-receptor interaction; Motor proteins
